A KEGG organism pathway
Organism: Moraxella sp. FZFQ2102 (Prokaryotes > Bacteria > other Gammaproteobacteria > Moraxella)
Genes are placed on KEGG's reference pathway by orthology. The organism may not use every step.

## Reaction sequence 1
1. L-Glutamate => L-Glutamyl 5-phosphate. ATP + L-Glutamate <=> ADP + L-Glutamyl 5-phosphate (R00239, EC 2.7.2.11). Catalysed by glutamate 5-kinase: proB (NGM44_01520).
2. L-Glutamyl 5-phosphate => L-Glutamate 5-semialdehyde. L-Glutamate 5-semialdehyde + Orthophosphate + NADP+ <=> L-Glutamyl 5-phosphate + NADPH + H+ (R03313, EC 1.2.1.41). Catalysed by glutamate-5-semialdehyde dehydrogenase: NGM44_06095.
3. L-Glutamate 5-semialdehyde <=> (S)-1-Pyrroline-5-carboxylate. L-Glutamate 5-semialdehyde <=> (S)-1-Pyrroline-5-carboxylate + H2O (R03314). Non-enzymatic.
4. (S)-1-Pyrroline-5-carboxylate <=> L-Proline. L-Proline + NADP+ <=> (S)-1-Pyrroline-5-carboxylate + NADPH + H+ (R01251, EC 1.5.1.2). Catalysed by pyrroline-5-carboxylate reductase: proC (NGM44_06830).

## Reaction sequence 2
1. L-Proline => (S)-1-Pyrroline-5-carboxylate. L-Proline + Quinone <=> (S)-1-Pyrroline-5-carboxylate + Hydroquinone (R01253, EC 1.5.5.2). Catalysed by RHH-type transcriptional regulator, proline utilization regulon repressor / proline dehydrogenase / delta 1-pyrroline-5-carboxylate dehydrogenase: putA (NGM44_10100).
2. (S)-1-Pyrroline-5-carboxylate <=> L-Glutamate 5-semialdehyde. L-Glutamate 5-semialdehyde <=> (S)-1-Pyrroline-5-carboxylate + H2O (R03314). Non-enzymatic.
3. L-Glutamate 5-semialdehyde => L-Glutamate. L-Glutamate 5-semialdehyde + NADP+ + H2O <=> L-Glutamate + NADPH + H+ (R13148, EC 1.2.1.88). Catalysed by RHH-type transcriptional regulator, proline utilization regulon repressor / proline dehydrogenase / delta 1-pyrroline-5-carboxylate dehydrogenase: putA.

## Reaction sequence 3
1. L-Ornithine <=> L-Glutamate 5-semialdehyde. L-Ornithine + 2-Oxoglutarate <=> L-Glutamate 5-semialdehyde + L-Glutamate (R00667, EC 2.6.1.13). Catalysed by ornithine--oxo-acid transaminase: NGM44_10155.
2. L-Glutamate 5-semialdehyde <=> (S)-1-Pyrroline-5-carboxylate. L-Glutamate 5-semialdehyde <=> (S)-1-Pyrroline-5-carboxylate + H2O (R03314). Non-enzymatic.
3. (S)-1-Pyrroline-5-carboxylate <=> L-Proline. L-Proline + NAD+ <=> (S)-1-Pyrroline-5-carboxylate + NADH + H+ (R01248, EC 1.5.1.2). Catalysed by pyrroline-5-carboxylate reductase: proC. Alternatively: Reaction R01251 (proC), as in step 4 of reaction sequence 1.
4. L-Proline => (S)-1-Pyrroline-5-carboxylate. Reaction R01253 (putA), as in step 1 of reaction sequence 2.

## Further reactions
L-Ornithine => Putrescine. L-Ornithine <=> Putrescine + CO2 (R00670, EC 4.1.1.17). Catalysed by ornithine decarboxylase: NGM44_05425.
Carboxyspermidine => Spermidine. Carboxyspermidine <=> Spermidine + CO2 (R09081, EC 4.1.1.96). Catalysed by carboxynorspermidine decarboxylase: NGM44_10020.
Creatinine => N-Methylhydantoin. Creatinine + H2O <=> N-Methylhydantoin + Ammonia (R02922, EC 3.5.4.21). Catalysed by cytosine/creatinine deaminase: codA (NGM44_07250).
L-Glutamate 5-semialdehyde => L-Glutamate. L-Glutamate 5-semialdehyde + NAD+ + H2O <=> L-Glutamate + NADH + H+ (R00245, EC 1.2.1.88). Catalysed by RHH-type transcriptional regulator, proline utilization regulon repressor / proline dehydrogenase / delta 1-pyrroline-5-carboxylate dehydrogenase: putA.
(S)-1-Pyrroline-5-carboxylate => L-Glutamate. (S)-1-Pyrroline-5-carboxylate + NAD+ + 2 H2O <=> L-Glutamate + NADH + H+ (R00707, EC 1.2.1.88). Catalysed by RHH-type transcriptional regulator, proline utilization regulon repressor / proline dehydrogenase / delta 1-pyrroline-5-carboxylate dehydrogenase: putA.
L-1-Pyrroline-3-hydroxy-5-carboxylate => Hydroxyproline. Hydroxyproline + NAD+ <=> L-1-Pyrroline-3-hydroxy-5-carboxylate + NADH + H+ (R03291, EC 1.5.1.2). Catalysed by pyrroline-5-carboxylate reductase: proC.
L-1-Pyrroline-3-hydroxy-5-carboxylate => Hydroxyproline. Hydroxyproline + NADP+ <=> L-1-Pyrroline-3-hydroxy-5-carboxylate + NADPH + H+ (R03293, EC 1.5.1.2). Catalysed by pyrroline-5-carboxylate reductase: proC.
L-4-Hydroxyglutamate semialdehyde => L-erythro-4-Hydroxyglutamate. L-erythro-4-Hydroxyglutamate + NADH + H+ <=> L-4-Hydroxyglutamate semialdehyde + NAD+ + H2O (R05051, EC 1.2.1.88). Catalysed by RHH-type transcriptional regulator, proline utilization regulon repressor / proline dehydrogenase / delta 1-pyrroline-5-carboxylate dehydrogenase: putA.
L-1-Pyrroline-3-hydroxy-5-carboxylate => L-erythro-4-Hydroxyglutamate. L-1-Pyrroline-3-hydroxy-5-carboxylate + NAD+ + 2 H2O <=> L-erythro-4-Hydroxyglutamate + NADH + H+ (R04444, EC 1.2.1.88). Catalysed by RHH-type transcriptional regulator, proline utilization regulon repressor / proline dehydrogenase / delta 1-pyrroline-5-carboxylate dehydrogenase: putA.
L-1-Pyrroline-3-hydroxy-5-carboxylate => L-erythro-4-Hydroxyglutamate. L-1-Pyrroline-3-hydroxy-5-carboxylate + NADP+ + 2 H2O <=> L-erythro-4-Hydroxyglutamate + NADPH + H+ (R04445, EC 1.2.1.88). Catalysed by RHH-type transcriptional regulator, proline utilization regulon repressor / proline dehydrogenase / delta 1-pyrroline-5-carboxylate dehydrogenase: putA.
Carboxynorspermidine => Norspermidine. Carboxynorspermidine <=> Norspermidine + CO2 (R09082, EC 4.1.1.96). Catalysed by carboxynorspermidine decarboxylase: NGM44_10020.

Name of this pathway: Arginine and proline metabolism - Moraxella sp. FZFQ2102
KEGG pathway mora00330
Class: Metabolism > Amino acid metabolism

## Modules complete in this genome
Proline biosynthesis, glutamate => proline (M00015)
Proline degradation, proline => glutamate (M00970)
